One subsystem of Gut microbiome atlas model msp_1856, a genome-scale metabolic model of unclassified Anaeroplasmataceae (metagenomic species pangenome msp_1856): 10 reactions.
The model file names no subsystems; reactions are grouped by the subsystem or pathway that their identifiers have in BiGG, VMH, KEGG or MetaCyc, so a group may be only a fragment of its pathway.

reaction | equation | compartment | EC | gene rule | PMID
5'-deoxy-5-fluorocytidine aminohydrolase | NH3 + Doxifluridine => H2O + H+ + 5'-Deoxy-5-fluorocytidine | cytosol | 3.5.4.5 | - | -
5-fluorouridine monophosphate:diphosphate | PRPP + 5-FU => PPi + 5-Fluorouridine monophosphate | cytosol | 2.4.2.10 | - | -
ATP:5-fluorouridine 5'-phosphotransferase | ATP + 5-Fluorouridine <=> ADP + 5-Fluorouridine monophosphate | cytosol | 2.7.1.48 | - | -
ATP:5-fluorodeoxyuridine 5'-phosphotransferase | ATP + Floxuridine => ADP + 5-Fluorodeoxyuridine monophosphate | cytosol | 2.7.1.21 | - | -
6-thioinosine 5'-monophosphate:diphosphate | PRPP + Mercaptopurine <=> PPi + 6-Thioinosine 5'-monophosphate | cytosol | 2.4.2.8 | - | -
6-thioinosine 5'-monophosphate:NAD+ oxidoreductase | H2O + NAD + 6-Thioinosine 5'-monophosphate <=> NADH + H+ + 6-Thioxanthine 5'-monophosphate | cytosol | 1.1.1.205 | - | -
6-methylthiopurine 5'-monophosphate ribonucleotide:diphosphate | PRPP + 6-Methylmercaptopurine => PPi + 6-Methylthioinosine-5'-monophosphate | cytosol | 2.4.2.8 | - | -
6-thioguanosine monophosphate:diphosphate | PRPP + Thioguanine <=> PPi + 6-Thioguanosine monophosphate | cytosol | 2.4.2.8 | - | -
6-thioxanthine 5'-monophosphate:L-glutamine amido-ligase | PPi + AMP + L-Glutamate + H+ + 6-Thioguanosine monophosphate => H2O + ATP + L-Glutamine + 6-Thioxanthine 5'-monophosphate | cytosol | 6.3.5.2 | - | -
SN38 glucuronide glucuronosohydrolase | H2O + SN-38G => Glucuronate + SN-38 | cytosol | 3.2.1.31 | - | -

Subsystem: Drug metabolism - other enzymes